wax esters biosynthesis I

Organism: Zea mays Ki11
Source: MaizeGDB_E2P2_Ki11 E2P2 pathway table (computationally predicted pathway/genome database)

Reactions in order:
1. a long-chain fatty acyl-CoA + 2 NADPH + 2 H+ => a long-chain fatty alcohol + coenzyme A + 2 NADP+ (EC 1.2.1.84; RXN-9344)
   enzyme: alcohol-forming fatty acyl-CoA reductase (NADPH), encoded by Zm00030ab039230, Zm00030ab039240, Zm00030ab039250, Zm00030ab176160, Zm00030ab202540, Zm00030ab309270, Zm00030ab405160
2. a long-chain fatty acyl-CoA + a long-chain fatty alcohol => coenzyme A + a long-chain alcohol--long-chain acyl wax ester (EC 2.3.1.75; 2.3.1.75-RXN)
   enzyme: long-chain-alcohol O-fatty-acyltransferase, encoded by Zm00030ab080070, Zm00030ab086400, Zm00030ab156710, Zm00030ab158320, Zm00030ab296370, Zm00030ab406640, Zm00030ab406650, Zm00030ab429230

Genes (15): Zm00030ab039230, Zm00030ab039240, Zm00030ab039250, Zm00030ab176160, Zm00030ab202540, Zm00030ab309270, Zm00030ab405160, Zm00030ab080070, Zm00030ab086400, Zm00030ab156710, Zm00030ab158320, Zm00030ab296370, Zm00030ab406640, Zm00030ab406650, Zm00030ab429230

Identifier: PWY-5884
Synonyms: jojoba wax biosynthesis; liquid seed wax biosynthesis
Pathway class: Fatty Acid and Lipid Biosynthesis
Evidence in the reference record: computational

Summary (from the reference record of this pathway):
Seeds of jojoba, a desert shrub contain an unique lipid or esters of very long-chain fatty acids (18:1, 20:1, 22:1) and long-chain alcohols. It is unique among higher plants in that the seed that has storage lipids in the form of liquid wax [PMID 10712527]. The waxes are produced in developing embryos during seed formation. The commercial interest in cultivating this plant for industrial and pharmaceutical use of its wax has lead to the identification of the biosynthetic pathways and some genes have been cloned. Transgenic technology has enabled the engineering of these genes into other plants with promising results. Several U.S patents exists for the enzymes of this pathway given their potential use in industry [PMID 8742713]. This pathway is carried forward by a alcohol forming FAR (fatty acyl-CoA reductase) that is part of the integral membrane, they carry out the reduction of fatty acyl-CoA to a fatty alcohol by a four-electron transfer [PMID 10712526]. NADH or NADPH are used as cofactors, the reaction proceeds through an aldehyde that is not released. These enzymes are distinct from other soluble FAR's that carry out the reduction in a two step electron transfer yielding an aldehyde and a second step is involved in the formation of an alcohol. Jojoba wax synthase shares protein sequence identity with seven Arabidopsis genes, though none have been isolated yet. Co-expression of the enzyme complement of jojoba KCS, FAR and WS in transgenic Arabidopsis plants resulted in the production of large amounts of wax in the seeds. Wax monoester production in mammals seems to be carried out by enzymes that do not have similarities with the plant wax synthases described in this pathway based on the cloning and characterization of wax synthase from mouse preputial glands [PMID 15220349].
